AGORA2 Lactobacillus oligofermentans DSM 15707 LMG 22743: Butanoate metabolism
Organism: Lactobacillus oligofermentans DSM 15707 LMG 22743
8 reactions and 8 genes.
Reactions are grouped by the subsystem they have in other AGORA2 strains.

1. Acetyl-CoA:acetoacetyl-CoA transferase, reversible (ACACCTr), EC 2.8.3.8
   Acetoacetyl-CoA + Acetate <-> Acetoacetate + Acetyl-CoA  (cytoplasm)
   Genes: FC70_RS00970 and unknown gene

2. Acetyl-CoA:butyrate-CoA transferase, reversible (BUTCTr), EC 2.8.3.8
   Acetate + Butanoyl-CoA <-> Acetyl-CoA + Butyrate  (cytoplasm)
   Genes: FC70_RS00970 and unknown gene

3. acetolactate decarboxylase (ACLDC), EC 4.1.1.5
   (S)-2-Acetolactate + proton -> (R)-Acetoin + Carbon dioxide  (cytoplasm)
   Genes: FC70_RS03345

4. R R butanediol dehydrogenase (BTDD_RR), EC 1.1.1.4
   R R 2 3 Butanediol + Nicotinamide adenine dinucleotide <-> (R)-Acetoin + proton + Nicotinamide adenine dinucleotide - reduced  (cytoplasm)
   Genes: FC70_RS06045 or FC70_RS08055

5. acetoacetyl-CoA reductase reversible (PHPB2i)
   Acetoacetyl-CoA + proton + Nicotinamide adenine dinucleotide phosphate - reduced -> (S)-3-hydroxybutanoyl-CoA(4-) + Nicotinamide adenine dinucleotide phosphate  (cytoplasm)
   Genes: FC70_RS01345

6. (S,S)-Butane-2,3-diol:NAD+ oxidoreductase (SBTDOX), EC 1.1.1.76
   (S,S)-2,3-Butanediol + Nicotinamide adenine dinucleotide <-> (S)-Acetoin + proton + Nicotinamide adenine dinucleotide - reduced  (cytoplasm)
   Genes: FC70_RS06500

7. succinate-semialdehyde dehydrogenase (NAD), reversible (SSALxr), EC 1.2.1.16, 1.2.1.24
   Water + Nicotinamide adenine dinucleotide + Succinic semialdehyde <-> 2 proton + Nicotinamide adenine dinucleotide - reduced + Succinate  (cytoplasm)
   Genes: FC70_RS05520 or FC70_RS03500

8. succinate-semialdehyde dehydrogenase (NADP), reversible (SSALyr), EC 1.2.1.16
   Water + Nicotinamide adenine dinucleotide phosphate + Succinic semialdehyde <-> 2 proton + Nicotinamide adenine dinucleotide phosphate - reduced + Succinate  (cytoplasm)
   Genes: FC70_RS03500